Triacylglycerol biosynthesis in Kingdonia uniflora

Class: Glycerolipid metabolism. Proteins placed by automatic annotation (unreviewed entries).

Member: diacylglycerol O-acyltransferase (EC 2.3.1.20); long-chain-alcohol O-fatty-acyltransferase (EC 2.3.1.75). Genes: GIB67_016282 (A0A7J7M9L2), GIB67_019645 (A0A7J7N0J8), GIB67_019647 (A0A7J7N0S4), GIB67_022364 (A0A7J7N6D0), GIB67_003074 (A0A7J7N6K5), GIB67_014514 (A0A7J7NM49), GIB67_014522 (A0A7J7NM57), GIB67_006429 (A0A7J7P168), GIB67_006428 (A0A7J7P1D8), GIB67_006430 (A0A7J7P1I6), GIB67_034536 (A0A7J7PC15)
  an acyl-CoA + a 1,2-diacyl-sn-glycerol = a triacyl-sn-glycerol + CoA [RHEA:10868]
  a long chain fatty alcohol + a fatty acyl-CoA = a long-chain alcohol wax ester + CoA [RHEA:38443]
Other members. Genes: GIB67_005946 (A0A7J7MBT2)
